Organism: Daucus carota
Source: MapMan bin assignment (PLAZA 5.0)

Genes assigned to this bin (1):
- DCAR_022690

MapMan bin: Protein homeostasis > ubiquitin-proteasome system > ubiquitin-fold protein conjugation > Cullin-based ubiquitylation complexes > SKP1-CUL1-FBX (SCF) E3 ubiquitin ligase complexes > UBQ-E2-recruiting component RBX1
Identifier: 19.2.2.8.1.3
Parent bin: Protein homeostasis > ubiquitin-proteasome system > ubiquitin-fold protein conjugation > Cullin-based ubiquitylation complexes > SKP1-CUL1-FBX (SCF) E3 ubiquitin ligase complexes
